Myo-inositol biosynthesis in Helicoverpa armigera

Class: Polyol metabolism. Proteins placed by automatic annotation (unreviewed entries).

Sub-pathway: myo-inositol from D-glucose 6-phosphate
Step 1 of 2: inositol-3-phosphate synthase (EC 5.5.1.4). Genes: HaOG203223 (B5X24_HaOG203223, A0A2W1BXG9)
  D-glucose 6-phosphate = 1D-myo-inositol 3-phosphate [RHEA:10716]
